Organism: Croceimicrobium hydrocarbonivorans A20-9, genome GCF_014524565.1 (Bacteroidota); 10 of 16 orthologous groups of one pathway present.

- GltA, Citrate synthase (COG0372; EC 2.3.3.16): H4K34_RS13395 (WP_210757896.1, 434 aa)
  oxaloacetate + acetyl-CoA + H2O = citrate + CoA + H(+)
- AcnA, Aconitase A (COG1048; EC 4.2.1.3): H4K34_RS14025 (WP_210758018.1, 755 aa)
  citrate = D-threo-isocitrate
- IcdM, Isocitrate dehydrogenase (COG2838; EC 1.1.1.42): H4K34_RS02410 (WP_210759244.1, 739 aa)
  D-threo-isocitrate + NADP(+) = 2-oxoglutarate + CO2 + NADPH
- SucA, 2-oxoglutarate dehydrogenase complex, dehydrogenase (E1) component (COG0567; EC 1.2.4.2): H4K34_RS06465 (WP_210760008.1, 915 aa)
  N(6)-[(R)-lipoyl]-L-lysyl-[protein] + 2-oxoglutarate + H(+) = N(6)-[(R)-S(8)-succinyldihydrolipoyl]-L-lysyl-[protein] + CO2
- SucD, Succinyl-CoA synthetase, alpha subunit (COG0074; EC 6.2.1.5): H4K34_RS17400 (WP_210758658.1, 289 aa)
  succinate + ATP + CoA = succinyl-CoA + ADP + phosphate
- SucC, Succinyl-CoA synthetase, beta subunit (COG0045; EC 6.2.1.5): H4K34_RS17035 (WP_210758587.1, 396 aa)
  succinate + ATP + CoA = succinyl-CoA + ADP + phosphate
- SdhA, Succinate dehydrogenase, flavoprotein subunit (COG1053; EC 1.3.5.1): H4K34_RS00830 (WP_210758942.1, 552 aa), H4K34_RS10040 (WP_210757288.1, 666 aa)
  a quinone + succinate = fumarate + a quinol
- SdhB/FrdB, Succinate dehydrogenase, Fe-S protein subunit (COG0479; EC 1.3.5.1): H4K34_RS10035 (WP_210757287.1, 250 aa)
  a quinone + succinate = fumarate + a quinol
- FumC, Fumarase hydratase, class II (COG0114; EC 4.2.1.2): H4K34_RS12295 (WP_210757688.1, 465 aa)
  (S)-malate = fumarate + H2O
- Mdh, Malate dehydrogenase (COG0039; EC 1.1.1.37): H4K34_RS15410 (WP_210758281.1, 306 aa)
  (S)-malate + NAD(+) = oxaloacetate + NADH + H(+)
Not found in this genome: AcnB (COG1049), Icd (COG0538), LeuB (COG0473), TtdA (COG1951), FumA (COG1838), AllD (COG2055)

Pathway or system: TCA cycle.
